Glycine biosynthesis in Crocosphaera watsonii WH 8501

Class: Amino-acid biosynthesis. Proteins placed by automatic annotation (unreviewed entries).

Sub-pathway: glycine from L-serine
Step 1 of 1: glycine hydroxymethyltransferase (EC 2.1.2.1). Genes: glyA (CwatDRAFT_5077, Q4C6H0)
  (6R)-5,10-methylene-5,6,7,8-tetrahydrofolate + glycine + H2O = (6S)-5,6,7,8-tetrahydrofolate + L-serine [RHEA:15481]
